Lipid IV(A) biosynthesis in Croceibacter atlanticus HTCC2559

Class: Glycolipid biosynthesis. Proteins placed by automatic annotation (unreviewed entries).

Sub-pathway: lipid IV(A) from (3R)-3-hydroxytetradecanoyl-[acyl-carrier-protein] and UDP-N-acetyl-alpha-D-glucosamine
Step 2 of 6: UDP-3-O-acyl-N-acetylglucosamine deacetylase (EC 3.5.1.108); 3-hydroxyacyl-[acyl-carrier-protein] dehydratase (EC 4.2.1.59). Genes: lpxC (CA2559_08166, A3UBJ1)
  a UDP-3-O-[(3R)-3-hydroxyacyl]-N-acetyl-alpha-D-glucosamine + H2O = a UDP-3-O-[(3R)-3-hydroxyacyl]-alpha-D-glucosamine + acetate [RHEA:67816]
  a (3R)-hydroxyacyl-[ACP] = a (2E)-enoyl-[ACP] + H2O [RHEA:13097]
Step 6 of 6: tetraacyldisaccharide 4'-kinase (EC 2.7.1.130). Genes: lpxK (CA2559_07846, A3UBC7)
  a lipid A disaccharide + ATP = a lipid IVA + ADP + H(+) [RHEA:67840]
